A KEGG organism pathway
Organism: Corynebacterium occultum (Prokaryotes > Bacteria > Actinomycetota > Corynebacterium)
The steps and any description are KEGG's general ones. This genome's genes are matched to them by orthology.

Reactions:
* L-Tyrosine <=> 3-(4-Hydroxyphenyl)pyruvate. L-Tyrosine + 2-Oxoglutarate <=> 3-(4-Hydroxyphenyl)pyruvate + L-Glutamate (R00734, EC 2.6.1.9). Catalysed by histidinol-phosphate aminotransferase: pat (COCCU_01250), hisC (COCCU_09160).
* 2-Hydroxy-5-carboxymethylmuconate semialdehyde <=> 5-Carboxymethyl-2-hydroxymuconate. 2-Hydroxy-5-carboxymethylmuconate semialdehyde + NAD+ + H2O <=> 5-Carboxymethyl-2-hydroxymuconate + NADH + H+ (R04418, EC 1.2.1.60). Catalysed by 5-carboxymethyl-2-hydroxymuconic-semialdehyde dehydrogenase: xylG (COCCU_13930).
* 2,5-Dihydroxybenzoate => Maleylpyruvate. 2,5-Dihydroxybenzoate + Oxygen <=> Maleylpyruvate (R02656, EC 1.13.11.4). Catalysed by gentisate 1,2-dioxygenase: nagI (COCCU_04345).
* Maleylpyruvate <=> 3-Fumarylpyruvate (R03868, EC 5.2.1.4). Catalysed by maleylpyruvate isomerase: COCCU_04335.
* 3-Fumarylpyruvate => Pyruvate + Fumarate. 3-Fumarylpyruvate + H2O <=> Fumarate + Pyruvate (R01085, EC 3.7.1.5). Catalysed by acylpyruvate hydrolase: COCCU_04340, COCCU_14550.
* 4-Hydroxyphenylacetate => 3,4-Dihydroxyphenylacetate. 4-Hydroxyphenylacetate + Oxygen + NADH + H+ <=> 3,4-Dihydroxyphenylacetate + NAD+ + H2O (R02698, EC 1.14.14.9). Catalysed by 4-hydroxyphenylacetate 3-monooxygenase: nphA1 (COCCU_02390).
* 2-Hydroxyhepta-2,4-dienedioate => 2,4-Dihydroxyhept-2-enedioate. 2-Hydroxyhepta-2,4-dienedioate + H2O <=> 2,4-Dihydroxyhept-2-enedioate (R06897, EC 4.2.1.-). Catalysed by 2-oxo-hept-3-ene-1,7-dioate hydratase: mhpD3 (COCCU_11630), mhpD4 (COCCU_13920).
* 2,4-Dihydroxyhept-2-enedioate => Succinate semialdehyde. Succinate semialdehyde + Pyruvate <=> 2,4-Dihydroxyhept-2-enedioate (R01647, EC 4.1.2.52). Catalysed by 4-hydroxy-2-oxoheptanedioate aldolase: hpcH1 (COCCU_11625), hpcH2 (COCCU_13915).
* Succinate semialdehyde => Succinate. Succinate semialdehyde + NAD+ + H2O <=> Succinate + NADH + H+ (R00713, EC 1.2.1.16). Catalysed by succinate-semialdehyde dehydrogenase / glutarate-semialdehyde dehydrogenase: gabD1 (COCCU_00605), gabD2 (COCCU_11590), gabD3 (COCCU_13910), gabD4 (COCCU_14435).
* Succinate semialdehyde => Succinate. Succinate semialdehyde + NADP+ + H2O <=> Succinate + NADPH + H+ (R00714, EC 1.2.1.16, 1.2.1.79). Catalysed by succinate-semialdehyde dehydrogenase / glutarate-semialdehyde dehydrogenase: gabD1, gabD2, gabD3, gabD4.
* 2-Oxohept-3-enedioate => 2,4-Dihydroxyhept-2-enedioate. 2-Oxohept-3-enedioate + H2O <=> 2,4-Dihydroxyhept-2-enedioate (R04132, EC 4.2.1.-). Catalysed by 2-oxo-hept-3-ene-1,7-dioate hydratase: mhpD3, mhpD4.
* 3-Hydroxyphenylacetate => 3,4-Dihydroxyphenylacetate. 3-Hydroxyphenylacetate + Oxygen + NADH + H+ <=> 3,4-Dihydroxyphenylacetate + NAD+ + H2O (R03299, EC 1.14.14.9). Catalysed by 4-hydroxyphenylacetate 3-monooxygenase: nphA1.
* 3,4-Dihydroxyphenylethyleneglycol <=> 3,4-Dihydroxymandelaldehyde. 3,4-Dihydroxyphenylethyleneglycol + NAD+ <=> 3,4-Dihydroxymandelaldehyde + NADH + H+ (R04880, EC 1.1.1.1). Catalysed by alcohol dehydrogenase, propanol-preferring: adhT (COCCU_00640), adh (COCCU_14330).

Name of this pathway: Tyrosine metabolism - Corynebacterium occultum
KEGG pathway cok00350
Class: Metabolism > Amino acid metabolism
